A KEGG organism pathway
Organism: Thiobacillus denitrificans (Prokaryotes > Bacteria > Betaproteobacteria > Thiobacillus)
Projected from a reference pathway through KEGG orthologs, so not all of it need apply to this organism.

[Reaction sequence 1 (genes listed for only part of it)]
1. GTP => Formamidopyrimidine nucleoside triphosphate. GTP + H2O <=> Formamidopyrimidine nucleoside triphosphate (R00428, EC 3.5.4.16). Catalysed by GTP cyclohydrolase IA: Tbd_0242, Tbd_0481; GTP cyclohydrolase IB: Tbd_0878.
2. Formamidopyrimidine nucleoside triphosphate => 2,5-Diaminopyrimidine nucleoside triphosphate. Formamidopyrimidine nucleoside triphosphate + H2O <=> 2,5-Diaminopyrimidine nucleoside triphosphate + Formate (R05046, EC 3.5.4.16). Catalysed by GTP cyclohydrolase IA: Tbd_0242, Tbd_0481; GTP cyclohydrolase IB: Tbd_0878.
3. 2,5-Diaminopyrimidine nucleoside triphosphate <=> 2,5-Diamino-6-(5'-triphosphoryl-3',4'-trihydroxy-2'-oxopentyl)-amino-4-oxopyrimidine (R05048, EC 3.5.4.16). Catalysed by GTP cyclohydrolase IA: Tbd_0242, Tbd_0481; GTP cyclohydrolase IB: Tbd_0878.
4. 2,5-Diamino-6-(5'-triphosphoryl-3',4'-trihydroxy-2'-oxopentyl)-amino-4-oxopyrimidine => 7,8-Dihydroneopterin 3'-triphosphate. 7,8-Dihydroneopterin 3'-triphosphate + H2O <=> 2,5-Diamino-6-(5'-triphosphoryl-3',4'-trihydroxy-2'-oxopentyl)-amino-4-oxopyrimidine (R04639, EC 3.5.4.16). Catalysed by GTP cyclohydrolase IA: Tbd_0242, Tbd_0481; GTP cyclohydrolase IB: Tbd_0878.
5. 7,8-Dihydroneopterin 3'-triphosphate => Dihydroneopterin phosphate. 7,8-Dihydroneopterin 3'-triphosphate + H2O <=> Dihydroneopterin phosphate + Diphosphate (R04638, EC 3.6.1.67). Catalysed by dihydroneopterin triphosphate diphosphatase: Tbd_0444.
6. Dihydroneopterin phosphate => 7,8-Dihydroneopterin. Reaction R04621. No gene is listed for this step.
7. 7,8-Dihydroneopterin => 6-(Hydroxymethyl)-7,8-dihydropterin. 7,8-Dihydroneopterin <=> Glycolaldehyde + 6-(Hydroxymethyl)-7,8-dihydropterin (R03504, EC 4.1.2.25). Catalysed by 7,8-dihydroneopterin aldolase/epimerase/oxygenase: Tbd_2381.
8. 6-(Hydroxymethyl)-7,8-dihydropterin => 6-Hydroxymethyl-7,8-dihydropterin diphosphate. ATP + 6-(Hydroxymethyl)-7,8-dihydropterin <=> AMP + 6-Hydroxymethyl-7,8-dihydropterin diphosphate (R03503, EC 2.7.6.3). Catalysed by 2-amino-4-hydroxy-6-hydroxymethyldihydropteridine diphosphokinase: Tbd_2051.
9. From the product of step 7: 6-(Hydroxymethyl)-7,8-dihydropterin => Dihydropteroate. 6-(Hydroxymethyl)-7,8-dihydropterin + 4-Aminobenzoate <=> Dihydropteroate + H2O (R03066, EC 2.5.1.15). Catalysed by dihydropteroate synthase: Tbd_1134.
10. From the product of step 8: 6-Hydroxymethyl-7,8-dihydropterin diphosphate => Dihydropteroate. 6-Hydroxymethyl-7,8-dihydropterin diphosphate + 4-Aminobenzoate <=> Diphosphate + Dihydropteroate (R03067, EC 2.5.1.15). Catalysed by dihydropteroate synthase: Tbd_1134.
11. Dihydropteroate => Dihydrofolate. ATP + Dihydropteroate + L-Glutamate <=> ADP + Orthophosphate + Dihydrofolate (R02237, EC 6.3.2.12, 6.3.2.17). Catalysed by dihydrofolate synthase / folylpolyglutamate synthase: Tbd_1911.
12. Dihydrofolate <=> Tetrahydrofolate. Tetrahydrofolate + NAD+ <=> Dihydrofolate + NADH + H+ (R00936, EC 1.5.1.3). Catalysed by dihydrofolate reductase: Tbd_2039. Alternatively: Tetrahydrofolate + NADP+ <=> Dihydrofolate + NADPH + H+ (R00939, EC 1.5.1.3). Catalysed by dihydrofolate reductase: Tbd_2039.

[Reaction sequence 2]
1. GTP => Formamidopyrimidine nucleoside triphosphate. Reaction R00428 (Tbd_0242, Tbd_0481, Tbd_0878), as in step 1 of reaction sequence 1.
2. Formamidopyrimidine nucleoside triphosphate => 2,5-Diaminopyrimidine nucleoside triphosphate. Reaction R05046 (Tbd_0242, Tbd_0481, Tbd_0878), as in step 2 of reaction sequence 1.
3. 2,5-Diaminopyrimidine nucleoside triphosphate => 2,5-Diamino-6-(5'-triphosphoryl-3',4'-trihydroxy-2'-oxopentyl)-amino-4-oxopyrimidine. Reaction R05048 (Tbd_0242, Tbd_0481, Tbd_0878), as in step 3 of reaction sequence 1.
4. 2,5-Diamino-6-(5'-triphosphoryl-3',4'-trihydroxy-2'-oxopentyl)-amino-4-oxopyrimidine => 7,8-Dihydroneopterin 3'-triphosphate. Reaction R04639 (Tbd_0242, Tbd_0481, Tbd_0878), as in step 4 of reaction sequence 1.
5. 7,8-Dihydroneopterin 3'-triphosphate => 6-Carboxy-5,6,7,8-tetrahydropterin. 7,8-Dihydroneopterin 3'-triphosphate + H2O <=> 6-Carboxy-5,6,7,8-tetrahydropterin + Acetaldehyde + Triphosphate (R09959, EC 4.1.2.50). Catalysed by 6-pyruvoyltetrahydropterin/6-carboxytetrahydropterin synthase: Tbd_2184, Tbd_2314.
6. 6-Carboxy-5,6,7,8-tetrahydropterin => 7-Carboxy-7-carbaguanine. 6-Carboxy-5,6,7,8-tetrahydropterin <=> 7-Carboxy-7-carbaguanine + Ammonia (R10002, EC 4.3.99.3). Catalysed by 7-carboxy-7-deazaguanine synthase: radical activating enzyme (Tbd_2203).
7. 7-Carboxy-7-carbaguanine => 7-Cyano-7-carbaguanine. 2 ATP + Ammonia + 7-Carboxy-7-carbaguanine <=> 2 AMP + 2 Diphosphate + 7-Cyano-7-carbaguanine (R09978, EC 6.3.4.20). Catalysed by 7-cyano-7-deazaguanine synthase: Tbd_2202.
8. 7-Cyano-7-carbaguanine => 7-Aminomethyl-7-carbaguanine. 7-Aminomethyl-7-carbaguanine + 2 NADP+ <=> 7-Cyano-7-carbaguanine + 2 NADPH + 2 H+ (R07605, EC 1.7.1.13). Catalysed by 7-cyano-7-deazaguanine reductase: Tbd_1227.

[Reaction sequence 3]
1. GTP => (8S)-3',8-Cyclo-7,8-dihydroguanosine 5'-triphosphate. GTP + S-Adenosyl-L-methionine + Reduced acceptor <=> (8S)-3',8-Cyclo-7,8-dihydroguanosine 5'-triphosphate + 5'-Deoxyadenosine + L-Methionine + Acceptor (R09394, EC 4.1.99.22). Catalysed by GTP 3',8-cyclase: Tbd_1023.
2. (8S)-3',8-Cyclo-7,8-dihydroguanosine 5'-triphosphate => Precursor Z. (8S)-3',8-Cyclo-7,8-dihydroguanosine 5'-triphosphate + H2O <=> Precursor Z + Diphosphate (R11372, EC 4.6.1.17). Catalysed by cyclic pyranopterin monophosphate synthase: Tbd_0569.
3. Precursor Z => Molybdopterin. Precursor Z + 2 Thiocarboxy-[sulfur-carrier protein] <=> Molybdopterin + 2 Sulfur-carrier protein (R09395, EC 2.8.1.12). Catalysed by molybdopterin synthase catalytic subunit: Tbd_1027.
4. Molybdopterin => Adenylated molybdopterin. ATP + Molybdopterin <=> Diphosphate + Adenylated molybdopterin (R09726, EC 2.7.7.75). Catalysed by molybdopterin adenylyltransferase: Tbd_2143.
5. Adenylated molybdopterin => Molybdoenzyme molybdenum cofactor. Adenylated molybdopterin + Molybdate <=> Molybdoenzyme molybdenum cofactor + AMP + H2O (R09735, EC 2.10.1.1). Catalysed by molybdopterin molybdotransferase: Tbd_1025.

[Further reactions]
- GTP => 2,5-Diamino-6-(5-phospho-D-ribosylamino)pyrimidin-4(3H)-one. GTP + 4 H2O <=> Formate + 2,5-Diamino-6-(5-phospho-D-ribosylamino)pyrimidin-4(3H)-one + 2 Orthophosphate (R00425, EC 3.5.4.25). Catalysed by 3,4-dihydroxy 2-butanone 4-phosphate synthase / GTP cyclohydrolase II: Tbd_2190.
- 7,8-Dihydroneopterin 3'-triphosphate => 6-Pyruvoyltetrahydropterin. 7,8-Dihydroneopterin 3'-triphosphate <=> 6-Pyruvoyltetrahydropterin + Triphosphate (R04286, EC 4.2.3.12). Catalysed by 6-pyruvoyltetrahydropterin/6-carboxytetrahydropterin synthase: Tbd_2184, Tbd_2314.
- 7,8-Dihydroneopterin => 7,8-Dihydroxanthopterin. 7,8-Dihydroneopterin + Oxygen <=> 7,8-Dihydroxanthopterin + Formate + Glycolaldehyde (R11037, EC 1.13.11.81). Catalysed by 7,8-dihydroneopterin aldolase/epimerase/oxygenase: Tbd_2381.
- 7,8-Dihydroneopterin <=> 7,8-Dihydromonapterin (R11073, EC 5.1.99.8). Catalysed by 7,8-dihydroneopterin aldolase/epimerase/oxygenase: Tbd_2381.
- Dihydrofolate <=> Folate. Dihydrofolate + NAD+ <=> Folate + NADH + H+ (R02235, EC 1.5.1.3). Catalysed by dihydrofolate reductase: Tbd_2039.
- Folate => Tetrahydrofolate. Tetrahydrofolate + 2 NAD+ <=> Folate + 2 NADH + 2 H+ (R00937, EC 1.5.1.3). Catalysed by dihydrofolate reductase: Tbd_2039.
- Tetrahydrofolate <=> THF-L-glutamate. ATP + Tetrahydrofolate + L-Glutamate <=> ADP + Orthophosphate + THF-L-glutamate (R00942, EC 6.3.2.17). Catalysed by dihydrofolate synthase / folylpolyglutamate synthase: Tbd_1911.
- Folate => Tetrahydrofolate. Tetrahydrofolate + 2 NADP+ <=> Folate + 2 NADPH + 2 H+ (R00940, EC 1.5.1.3). Catalysed by dihydrofolate reductase: Tbd_2039.
- Dihydrofolate <=> Folate. Dihydrofolate + NADP+ <=> Folate + NADPH + H+ (R02236, EC 1.5.1.3). Catalysed by dihydrofolate reductase: Tbd_2039.
- 4a-Hydroxytetrahydrobiopterin => Dihydrobiopterin. 4a-Hydroxytetrahydrobiopterin <=> Dihydrobiopterin + H2O (R04734, EC 4.2.1.96). Catalysed by 4a-hydroxytetrahydrobiopterin dehydratase: Tbd_1841, Tbd_2642.
- 7,8-Dihydrobiopterin => Tetrahydrobiopterin. Tetrahydrobiopterin + NADP+ <=> 7,8-Dihydrobiopterin + NADPH + H+ (R11765, EC 1.5.1.3, 1.5.1.33). Catalysed by dihydrofolate reductase: Tbd_2039; pteridine reductase: Tbd_2701.
- Molybdoenzyme molybdenum cofactor => Guanylyl molybdenum cofactor. Molybdoenzyme molybdenum cofactor + GTP <=> Guanylyl molybdenum cofactor + Diphosphate (R11581, EC 2.7.7.77). Catalysed by molybdenum cofactor guanylyltransferase: Tbd_0042.
- 4-Amino-4-deoxychorismate => 4-Aminobenzoate. 4-Amino-4-deoxychorismate <=> 4-Aminobenzoate + Pyruvate (R05553, EC 4.1.3.38). Catalysed by 4-amino-4-deoxychorismate lyase: Tbd_1545.
- Biopterin => Tetrahydrobiopterin. Tetrahydrobiopterin + 2 NADP+ <=> Biopterin + 2 NADPH + 2 H+ (R01812, EC 1.5.1.33). Catalysed by pteridine reductase: Tbd_2701.
- Biopterin => 7,8-Dihydrobiopterin. 7,8-Dihydrobiopterin + NADP+ <=> Biopterin + NADPH + H+ (R12644, EC 1.5.1.33). Catalysed by pteridine reductase: Tbd_2701.
- Chorismate => 4-Amino-4-deoxychorismate. Chorismate + 2 L-Glutamine + H2O <=> 4-Amino-4-deoxychorismate + 2 L-Glutamate + Ammonia (R12939, EC 2.6.1.123). Catalysed by 4-amino-4-deoxychorismate synthase (2-amino-4-deoxychorismate-forming) component I: Tbd_1546.
- THF-polyglutamate <=> THF-polyglutamate. ATP + THF-polyglutamate(n) + L-Glutamate <=> ADP + Orthophosphate + THF-polyglutamate(n+1) (R04241, EC 6.3.2.17). Catalysed by dihydrofolate synthase / folylpolyglutamate synthase: Tbd_1911.

The pathway described above: Folate biosynthesis - Thiobacillus denitrificans
KEGG pathway tbd00790
Class: Metabolism > Metabolism of cofactors and vitamins

[Modules complete in this genome]
- Tetrahydrofolate biosynthesis, GTP => THF (M00126)
- Molybdenum cofactor biosynthesis, GTP => molybdenum cofactor (M00880)
- PreQ1 biosynthesis, GTP => 7-Aminomethyl-7-deazaguanine (M00988)
